Pathway: Arabinogalactan biosynthesis - Mycobacterium - Mycobacteroides salmoniphilum
KEGG pathway msal00572
Organism: Mycobacteroides salmoniphilum (Prokaryotes > Bacteria > Actinomycetota > Mycobacteroides)
Derived from the reference map by orthology, which does not show that the pathway is active here.
Class: Metabolism > Glycan biosynthesis and metabolism

Galactofuranan biosynthesis, decaprenyl phosphate + UDP-GlcNAc (+ dTDP-Rha/UDP-Galf) => GL-5 (module M00888, complete in this genome)
1) Decaprenol phosphate + UDP-N-acetyl-D-glucosamine => GlcNAc-pyrophosphoryldecaprenol. UDP-N-acetyl-D-glucosamine + Decaprenol phosphate <=> UMP + GlcNAc-pyrophosphoryldecaprenol (R12075, EC 2.7.8.35). Catalysed by UDP-GlcNAc:undecaprenyl-phosphate/decaprenyl-phosphate GlcNAc-1-phosphate transferase: wecA (DSM43276_01305).
2) GlcNAc-pyrophosphoryldecaprenol + dTDP-L-rhamnose => Rhamnosyl-N-acetyl-glucosaminyl-decaprenyl diphosphate. dTDP-L-rhamnose + GlcNAc-pyrophosphoryldecaprenol <=> dTDP + Rhamnosyl-N-acetyl-glucosaminyl-decaprenyl diphosphate (R12077, EC 2.4.1.289). Catalysed by N-acetylglucosaminyl-diphospho-decaprenol L-rhamnosyltransferase: wbbL_2 (DSM43276_03409).
3) Rhamnosyl-N-acetyl-glucosaminyl-decaprenyl diphosphate + UDP-alpha-D-galactofuranose => Glycolipid 3. UDP-alpha-D-galactofuranose + Rhamnosyl-N-acetyl-glucosaminyl-decaprenyl diphosphate <=> UDP + Glycolipid 3 (R12078, EC 2.4.1.287). Catalysed by rhamnopyranosyl-N-acetylglucosaminyl-diphospho-decaprenol beta-1,3/1,4-galactofuranosyltransferase: glfT1 (DSM43276_00180).
4) Glycolipid 3 => Glycolipid 4. UDP-alpha-D-galactofuranose + Glycolipid 3 <=> UDP + Glycolipid 4 (R12079, EC 2.4.1.287). Catalysed by rhamnopyranosyl-N-acetylglucosaminyl-diphospho-decaprenol beta-1,3/1,4-galactofuranosyltransferase: glfT1.
5) Glycolipid 4 => Glycolipid 5. UDP-alpha-D-galactofuranose + Glycolipid 4 <=> UDP + Glycolipid 5 (R12080, EC 2.4.1.288). Catalysed by galactofuranosylgalactofuranosylrhamnosyl-N-acetylglucosaminyl-diphospho-decaprenol beta-1,5/1,6-galactofuranosyltransferase: glfT2 (DSM43276_00148).

Further reactions
  AGP + Trehalose monomycolate => mAGP. Trehalose monomycolate + AGP <=> alpha,alpha-Trehalose + mAGP (R13278, EC 2.3.1.-). Catalysed by diacylglycerol O-acyltransferase / trehalose O-mycolyltransferase / mycolyltransferase Ag85: fbpC_1 (DSM43276_00152), fbpA_1 (DSM43276_00153), fbpA_2 (DSM43276_00154).

Other genes on the map
  aftA (DSM43276_00167): Arabinofuranosyltransferase AftA [K13686; EC 2.4.2.46]
  DSM43276_00151: hypothetical protein [K13687; EC 2.4.2.-]
  DSM43276_02762: Alpha-(1->3)-arabinofuranosyltransferase [K16647; EC 2.4.2.47]
  embA (DSM43276_00163): putative arabinosyltransferase [K11385; EC 2.4.2.-]
  embB (DSM43276_00162): putative arabinosyltransferase [K11386; EC 2.4.2.-]
  aftD (DSM43276_04330): Alpha-(1->3)-arabinofuranosyltransferase [K16648; EC 2.4.2.-]
  lytR_2 (DSM43276_03411): Transcriptional regulator LytR [K27775]
  DSM43276_00183: hypothetical protein [K22902]

Modules complete in this genome
  Galactofuranan biosynthesis, decaprenyl phosphate + UDP-GlcNAc (+ dTDP-Rha/UDP-Galf) => GL-5 (M00888)
